One subsystem of AGORA2 Bradyrhizobium japonicum E109, a genome-scale metabolic model of Bradyrhizobium japonicum E109, version 2.01: 13 reactions and 12 genes.

1. Cytosine Deaminase, EC 3.5.4.1
   cytosine + H2O + H+ => Ammonium + uracil  (cytosol)
   Genes: Bradyrhizobium_japonicum_E109__.RAST.CDS.5186 or Bradyrhizobium_japonicum_E109__.RAST.CDS.6283 or Bradyrhizobium_japonicum_E109__.RAST.CDS.6282
   Rhea 20608; KEGG R00974; MetaNetX MNXR96927

2. Dihydropyrimidinase (5, 6-Dihydrouracil), EC 3.5.2.2
   5,6-dihydrouracil + H2O => N-carbamoyl-beta-alaninate + H+  (cytosol)
   Genes: Bradyrhizobium_japonicum_E109__.RAST.CDS.1750 or Bradyrhizobium_japonicum_E109__.RAST.CDS.6752 or Bradyrhizobium_japonicum_E109__.RAST.CDS.6741
   Rhea 16124; KEGG R02269; MetaNetX MNXR97432

3. B-Ureidopropionase, EC 3.5.1.6
   N-carbamoyl-beta-alaninate + H2O + 2 H+ => beta-alanine + CO2 + Ammonium  (cytosol)
   Genes: Bradyrhizobium_japonicum_E109__.RAST.CDS.7143
   KEGG R00905; MetaNetX MNXR96347

4. Dihydropyrimidinase (Dihydrothymine), EC 3.5.2.2
   5,6-dihydrothymine + H2O => 3-Ureidoisobutyrate + H+  (cytosol)
   Genes: Bradyrhizobium_japonicum_E109__.RAST.CDS.1750 or Bradyrhizobium_japonicum_E109__.RAST.CDS.6752 or Bradyrhizobium_japonicum_E109__.RAST.CDS.6741
   MetaNetX MNXR97433

5. Beta-Ureidopropionase (D-3-Amino-Isobutanoate Forming)
   3-Ureidoisobutyrate + H2O + 2 H+ => D-3-Amino-isobutanoate + CO2 + Ammonium  (cytosol)
   Genes: Bradyrhizobium_japonicum_E109__.RAST.CDS.7143
   MetaNetX MNXR96346

6. DUTP Diphosphatase, EC 3.6.1.-, 3.6.1.23, 3.6.1.9
   dUTP + H2O => dUMP + H+ + Diphosphate  (cytosol)
   Genes: Bradyrhizobium_japonicum_E109__.RAST.CDS.785
   Rhea 10251; KEGG R02100; MetaNetX MNXR97822

7. 5-Nucleotidase (dUMP), EC 3.1.3.5, 3.1.3.89
   dUMP + H2O => Deoxyuridine + phosphate  (cytosol)
   Genes: Bradyrhizobium_japonicum_E109__.RAST.CDS.7451 or Bradyrhizobium_japonicum_E109__.RAST.CDS.5229
   Rhea 29358; KEGG R02102; MetaNetX MNXR102028

8. 5-Methylcytosine aminohydrolase, EC 3.5.4.1
   5-Methylcytosine + H2O + H+ => Ammonium + Thymine  (cytosol)
   Genes: Bradyrhizobium_japonicum_E109__.RAST.CDS.5186 or Bradyrhizobium_japonicum_E109__.RAST.CDS.6283 or Bradyrhizobium_japonicum_E109__.RAST.CDS.6282
   MetaNetX MNXR83288

9. 5-Nucleotidase (dCMP), EC 3.1.3.5, 3.1.3.89
   dCMP + H2O => Deoxycytidine + phosphate  (cytosol)
   Genes: Bradyrhizobium_japonicum_E109__.RAST.CDS.7451
   Rhea 29366; KEGG R01664; MetaNetX MNXR102033

10. 5-Nucleotidase (CMP), EC 3.1.3.5, 3.1.3.91
   CMP + H2O => Cytidine + phosphate  (cytosol)
   Genes: Bradyrhizobium_japonicum_E109__.RAST.CDS.7451
   Rhea 29370; KEGG R00511; MetaNetX MNXR102034

11. 5-Nucleotidase (dTMP), EC 3.1.3.35, 3.1.3.5, 3.1.3.89
   dTMP + H2O => phosphate + Thymidine  (cytosol)
   Genes: Bradyrhizobium_japonicum_E109__.RAST.CDS.7451
   Rhea 11083; KEGG R01569; MetaNetX MNXR102035

12. P1,P4-Bis(5-nucleosyl)-tetraphosphate nucleotidohydrolase, EC 3.6.1.17
   H2O + P1,P4-Bis(5-uridyl) tetraphosphate; UppppU <=> 2 H+ + UMP + UTP  (cytosol)
   Genes: Bradyrhizobium_japonicum_E109__.RAST.CDS.241 or Bradyrhizobium_japonicum_E109__.RAST.CDS.4795
   MetaNetX MNXR73713

13. 5-Nucleotidase (UMP), EC 3.1.3.5
   H2O + UMP => phosphate + Uridine  (cytosol)
   Genes: Bradyrhizobium_japonicum_E109__.RAST.CDS.7451
   Rhea 29362; KEGG R00963; MetaNetX MNXR102032

Subsystem: Pyrimidine catabolism